One subsystem of Path2Models BMID000000141930, a genome-scale metabolic model of Pyrenophora teres f. teres (strain 0-1): 5 reactions and 9 genes.
The model assigns no subsystems; reactions are grouped by the KEGG pathway of their KEGG reaction, so a group may be only a fragment of its pathway. Arrows are two-way because the pipeline did not curate directions.

- 2-oxoglutarate + L-tyrosine zwitterion <=> 3-(4-hydroxyphenyl)pyruvate + L-glutamate in the intracellular. L-tyrosine:2-oxoglutarate aminotransferase (EC 2.6.1.1, 2.6.1.5, 2.6.1.57, 2.6.1.9), encoded by PTT_08476 or PTT_08812 or PTT_15769 or PTT_08252.
- H(+) + H2O + dioxygen + L-tyrosine zwitterion <=> H(+) + NH4(+) + 3-(4-hydroxyphenyl)pyruvate + hydrogen peroxide in the intracellular. L-Tyrosine:oxygen oxidoreductase (deaminating) (EC 1.4.3.2), encoded by PTT_08252 or PTT_08476 or PTT_08812 or PTT_15769.
- H2O + dopamine + dioxygen <=> 3,4-dihydroxyphenylacetaldehyde + NH4(+) + hydrogen peroxide in the intracellular. 4-(2-Aminoethyl)-1,2-benzenediol:oxygen oxidoreductase(deaminating)(flavin-containing) (EC 1.4.3.21, 1.4.3.4, 1.4.3.6, 1.4.9.2), encoded by PTT_08184 or PTT_09107 or PTT_10091 or PTT_12464.
- H(+) + L-dopa zwitterion <=> CO(2) + dopamine in the intracellular. 3,4-Dihydroxy-L-phenylalanine carboxy-lyase (EC 4.1.1.25, 4.1.1.28), encoded by PTT_10253.
- H(+) + L-tyrosine zwitterion <=> CO(2) + tyramine in the intracellular. L-tyrosine carboxy-lyase (tyramine-forming) (EC 4.1.1.25, 4.1.1.28), encoded by PTT_10253.

Genes: PTT_08476, PTT_08812, PTT_15769, PTT_08252, PTT_10253, PTT_08184, PTT_09107, PTT_10091, PTT_12464

Subsystem: Isoquinoline alkaloid biosynthesis